Isopentenyl diphosphate biosynthesis via DXP pathway in Senegalimassilia anaerobia

Class: Isoprenoid biosynthesis. Proteins placed by automatic annotation (unreviewed entries).

Sub-pathway: isopentenyl diphosphate from 1-deoxy-D-xylulose 5-phosphate
Step 1 of 6: 1-deoxy-D-xylulose-5-phosphate reductoisomerase (EC 1.1.1.267). Genes: dxr (C1880_08510, A0A369L3F3)
  2-C-methyl-D-erythritol 4-phosphate + NADP(+) = 1-deoxy-D-xylulose 5-phosphate + NADPH + H(+) [RHEA:13717]
Step 2 of 6: 2-C-methyl-D-erythritol 4-phosphate cytidylyltransferase (EC 2.7.7.60). Genes: ispD (C1880_04520, A0A369L912)
  2-C-methyl-D-erythritol 4-phosphate + CTP + H(+) = 4-CDP-2-C-methyl-D-erythritol + diphosphate [RHEA:13429]
Step 3 of 6: 4-(cytidine 5'-diphospho)-2-C-methyl-D-erythritol kinase (EC 2.7.1.148). Genes: ispE (C1880_05980, A0A369L903)
  4-CDP-2-C-methyl-D-erythritol + ATP = 4-CDP-2-C-methyl-D-erythritol 2-phosphate + ADP + H(+) [RHEA:18437]
Step 4 of 6: 2-C-methyl-D-erythritol 2,4-cyclodiphosphate synthase (EC 4.6.1.12). Genes: ispF (C1880_04515, A0A369LAN9)
  4-CDP-2-C-methyl-D-erythritol 2-phosphate = 2-C-methyl-D-erythritol 2,4-cyclic diphosphate + CMP [RHEA:23864]
Step 5 of 6: (E)-4-hydroxy-3-methylbut-2-enyl-diphosphate synthase (flavodoxin) (EC 1.17.7.3). Genes: ispG (C1880_08500, A0A369L3N4)
  (2E)-4-hydroxy-3-methylbut-2-enyl diphosphate + oxidized [flavodoxin] + H2O + 2 H(+) = 2-C-methyl-D-erythritol 2,4-cyclic diphosphate + reduced [flavodoxin] [RHEA:43604]
Step 6 of 6: 4-hydroxy-3-methylbut-2-enyl diphosphate reductase (EC 1.17.7.4). Genes: ispH (C1880_07970, A0A369L9W7)
  dimethylallyl diphosphate + 2 oxidized [2Fe-2S]-[ferredoxin] + H2O = (2E)-4-hydroxy-3-methylbut-2-enyl diphosphate + 2 reduced [2Fe-2S]-[ferredoxin] + 2 H(+) [RHEA:24825]
  isopentenyl diphosphate + 2 oxidized [2Fe-2S]-[ferredoxin] + H2O = (2E)-4-hydroxy-3-methylbut-2-enyl diphosphate + 2 reduced [2Fe-2S]-[ferredoxin] + 2 H(+) [RHEA:24488]
